Tricarboxylic acid cycle in Aliirhizobium cellulosilyticum

Class: Carbohydrate metabolism. Proteins placed by automatic annotation (unreviewed entries).

Sub-pathway: succinate from succinyl-CoA (ligase route)
Step 1 of 1: succinate--CoA ligase (ADP-forming) (EC 6.2.1.5); succinate--CoA ligase (GDP-forming) (EC 6.2.1.4). Genes: sucD (GGE31_004629, A0A7W6TII6)
  succinate + ATP + CoA = succinyl-CoA + ADP + phosphate [RHEA:17661]
  GTP + succinate + CoA = succinyl-CoA + GDP + phosphate [RHEA:22120]
Step 1 of 1: succinate--CoA ligase (ADP-forming) (EC 6.2.1.5); succinate--CoA ligase (GDP-forming) (EC 6.2.1.4); malate--CoA ligase (EC 6.2.1.9). Genes: sucC (GGE31_004628, A0A7W6TII5)
  succinate + ATP + CoA = succinyl-CoA + ADP + phosphate [RHEA:17661]
  GTP + succinate + CoA = succinyl-CoA + GDP + phosphate [RHEA:22120]
  (S)-malate + ATP + CoA = (S)-malyl-CoA + ADP + phosphate [RHEA:26193]

Sub-pathway: fumarate from succinate (eukaryal route)
Step 1 of 1: succinate dehydrogenase (EC 1.3.5.1). Genes: GGE31_004623 (A0A7W4XHQ3), GGE31_004624 (A0A7W6Y3Z2)
  a quinone + succinate = fumarate + a quinol [RHEA:40523]

Sub-pathway: (S)-malate from fumarate
Step 1 of 1: fumarate hydratase (EC 4.2.1.2). Genes: fumC (GGE31_002922, A0A7W6UZD5), fumC (GGE31_000359, A0A7W6X9L0)
  (S)-malate = fumarate + H2O [RHEA:12460]

Sub-pathway: oxaloacetate from (S)-malate (quinone route)
Step 1 of 1: malate dehydrogenase (quinone) (EC 1.1.5.4). Genes: mqo (GGE31_000985, A0A7W6S4M5)
  (S)-malate + a quinone = a quinol + oxaloacetate [RHEA:46012]

Sub-pathway: isocitrate from oxaloacetate
Step 1 of 2: citrate synthase (unknown stereospecificity) (EC 2.3.3.16); citrate (Si)-synthase (EC 2.3.3.1). Genes: GGE31_000644 (A0A7W6X9V6)
  oxaloacetate + acetyl-CoA + H2O = citrate + CoA + H(+) [RHEA:16845]
Step 2 of 2: aconitate hydratase (EC 4.2.1.3); 2-methylisocitrate dehydratase (EC 4.2.1.99). Genes: GGE31_004571 (A0A7W6TIF5)
  citrate = D-threo-isocitrate [RHEA:10336]
  (2S,3R)-3-hydroxybutane-1,2,3-tricarboxylate = 2-methyl-cis-aconitate + H2O [RHEA:17941]

Not placed at a step:
Other members. Genes: GGE31_004622 (A0A7W6WRE7)
